A KEGG organism pathway
Organism: Saprospira grandis (Prokaryotes > Bacteria > Bacteroidota > Saprospira)
Derived from the reference map by orthology, which does not show that the pathway is active here.

[Reactions]
  D-Glucose 1-phosphate => dTDP-glucose. dTTP + D-Glucose 1-phosphate <=> Diphosphate + dTDP-glucose (R02328, EC 2.7.7.24). Catalysed by glucose-1-phosphate thymidylyltransferase: rfbA (SGRA_2464), rfbA (SGRA_3084), SGRA_3842.
  dTDP-glucose => dTDP-4-oxo-6-deoxy-D-glucose. dTDP-glucose <=> dTDP-4-oxo-6-deoxy-D-glucose + H2O (R06513, EC 4.2.1.46). Catalysed by dTDP-glucose 4,6-dehydratase: rfbB (SGRA_1725), rfbB (SGRA_1726).

[Compounds on the reference map, across all species]
D-Glucose 1-phosphate; dTDP-glucose; dTDP-4-amino-4,6-dideoxy-D-glucose; Acarbose; dTDP-4-oxo-6-deoxy-D-glucose; Validamycin A; 2-epi-5-epi-Valiolone; 2-epi-5-epi-Valiolone 7-phosphate; 5-epi-Valiolone 7-phosphate; 5-epi-Valiolone; 2-Keto-5-epi-valiolone; Valienone; Valienone 7-phosphate; Salbostatin; Cetoniacytone A; Validoxylamine A; alpha-D-Sedoheptulopyranose 7-phosphate; Acarbose 7IV-phosphate; 5-epi-Valiolol 7-phosphate; 1-epi-Valienol 7-phosphate; 1,7-Diphospho-1-epi-valienol; NDP-1-epi-valienol 7-phosphate; dTDP-acarviose-7-phosphate; 1-epi-Valienol 1-phosphate; NDP-1-epi-valienol; Salbostatin 6'-phosphate; Validamine 7-phosphate; Validone 7-phosphate; Validoxylamine A 7'-phosphate; 2-Amino-5-epi-valiolone; 2-Aminovalienone; Cetoniacytone B; Validamycin B; Valienol 1-phosphate; GDP-valienol; Valienol 7-phosphate

The pathway described above: Acarbose and validamycin biosynthesis - Saprospira grandis
KEGG pathway sgn00525
Class: Metabolism > Biosynthesis of other secondary metabolites

[Related pathways]
  Pentose phosphate pathway; Amino sugar and nucleotide sugar metabolism
